# Vesicle trafficking > post-Golgi trafficking > vesicle tethering > RAB-GTPase activities > C-class RAB GTPase

Organism: Capsicum annuum
Source: MapMan bin assignment (PLAZA 5.0)

Genes assigned to this bin (3):
- CAN.G459.21
- CAN.G657.8
- CAN.G1038.17

Identifier: 22.3.4.1.3
Parent bin: Vesicle trafficking > post-Golgi trafficking > vesicle tethering > RAB-GTPase activities
